N(7)-methylguanine-tRNA biosynthesis in Bradyrhizobium ivorense

Class: tRNA modification. Proteins placed by automatic annotation (unreviewed entries).

Member: tRNA (guanine(46)-N(7))-methyltransferase (EC 2.1.1.33). Genes: trmB (CI1B_00260, A0A508SR14)
  guanosine(46) in tRNA + S-adenosyl-L-methionine = N(7)-methylguanosine(46) in tRNA + S-adenosyl-L-homocysteine [RHEA:42708]
